# Amino acid metabolism > glutamate group amino acid biosynthesis > glutamate-derived amino acids > ornithine > N-acetylglutamate kinase

Organism: Manihot esculenta
Source: MapMan bin assignment (MapMan store resource 540)

Genes assigned to this bin (2):
- LOC110624884 (acetylglutamate kinase, chloroplastic)
- LOC110619758 (acetylglutamate kinase, chloroplastic)

Identifier: 4.1.1.1.2
Parent bin: Amino acid metabolism > glutamate group amino acid biosynthesis > glutamate-derived amino acids > ornithine
